Organism: Solanum tuberosum
Source: MapMan bin assignment (Mercator4 v7, UniTato)

Genes assigned to this bin (2):
- Soltu.DM.10G022830
- Soltu.DM.09G000680

MapMan bin: Plant reproduction > gametogenesis > male gametophyt > exine formation > exine patterning factor *(DEX1)
Identifier: 28.1.1.10.2
Parent bin: Plant reproduction > gametogenesis > male gametophyt > exine formation
